Carbohydrate metabolism > mannose metabolism > phosphomannomutase
Medicago truncatula, MapMan bin assignment (PLAZA 5.0)

Identifier: 3.6.2
Parent bin: Carbohydrate metabolism > mannose metabolism

Genes assigned to this bin (2):
- Medtr1g094980
- Medtr4g084270
